MapMan bin: Protein homeostasis > ubiquitin-proteasome system > membrane-associated protein degradation > chloroplast-associated protein degradation (CHLORAD)
Species: Pisum sativum
Database: MapMan bin assignment (PLAZA 5.0)
Identifier: 19.2.4.3
Parent bin: Protein homeostasis > ubiquitin-proteasome system > membrane-associated protein degradation
Child terms with annotated genes: Protein homeostasis > ubiquitin-proteasome system > membrane-associated protein degradation > chloroplast-associated protein degradation (CHLORAD) > E3 ubiquitin protein ligase (SP1) (1); Protein homeostasis > ubiquitin-proteasome system > membrane-associated protein degradation > chloroplast-associated protein degradation (CHLORAD) > protein retrotranslocase (SP2) (1)

Protein homeostasis > ubiquitin-proteasome system > membrane-associated protein degradation > chloroplast-associated protein degradation (CHLORAD) > E3 ubiquitin protein ligase (SP1) (1):
Psat6g168920

Protein homeostasis > ubiquitin-proteasome system > membrane-associated protein degradation > chloroplast-associated protein degradation (CHLORAD) > protein retrotranslocase (SP2) (1):
Psat5g262320
